Naphthalene degradation - Endozoicomonas sp. SCSIO W0465
KEGG pathway enw00626
Organism: Endozoicomonas sp. SCSIO W0465 (Prokaryotes > Bacteria > other Gammaproteobacteria > Endozoicomonas)
Genes are placed on KEGG's reference pathway by orthology. The organism may not use every step.
Class: Metabolism > Xenobiotics biodegradation and metabolism

## Reactions
- 1-Hydroxymethylnaphthalene => 1-Naphthaldehyde. 1-Hydroxymethylnaphthalene + NAD+ <=> 1-Naphthaldehyde + NADH + H+ (R06917, EC 1.1.1.1). Catalysed by S-(hydroxymethyl)glutathione dehydrogenase / alcohol dehydrogenase: MJO57_14055; acetaldehyde dehydrogenase / alcohol dehydrogenase: adhE (MJO57_26810).
- (2-Naphthyl)methanol => 2-Naphthaldehyde. (2-Naphthyl)methanol + NAD+ <=> 2-Naphthaldehyde + NADH + H+ (R06927, EC 1.1.1.1). Catalysed by S-(hydroxymethyl)glutathione dehydrogenase / alcohol dehydrogenase: MJO57_14055; acetaldehyde dehydrogenase / alcohol dehydrogenase: adhE.
